Carbohydrate-active enzymes of one genome, by CAZy family (locus or protein name [GenBank protein]).
Glycoside Hydrolases (GH) in 27 proteins; GlycosylTransferases (GT) in 73 proteins; Polysaccharide Lyases (PL) in 1 proteins; Carbohydrate Esterases (CE) in 3 proteins; Carbohydrate-Binding Modules (CBM) in 2 proteins

GH2 (1): NpR2040_19850 [BFW98241.1]
GH3 (2): NpR2040_25060 (NagZ) [BFW98762.1]; NpR2040_39860 [BFX00243.1]
GH8 (1): NpR2040_00660 [BFW96322.1]
GH10 (1): NpR2040_45210 [BFX00776.1]
GH15 (1): NpR2040_06240 [BFW96880.1]
GH19 (1): NpR2040_18910 [BFW98147.1]
GH23 (8): NpR2040_14680 [BFW97724.1]; NpR2040_01030 [BFW96359.1]; NpR2040_26260 [BFW98882.1]; NpR2040_15650 [BFW97821.1]; NpR2040_42820 [BFX00539.1]; NpR2040_28460 [BFW99102.1]; NpR2040_05500 [BFW96806.1]; NpR2040_45760 [BFX00831.1]
GH25 (1): NpR2040_02990 [BFW96555.1]
GH94 (1): NpR2040_24120 [BFW98668.1]
GH102 (1): NpR2040_03110 [BFW96567.1]
GH103 (3): NpR2040_16930 [BFW97949.1]; NpR2040_09830 [BFW97239.1]; NpR2040_25500 [BFW98806.1]
GH176 (1): NpR2040_27210 [BFW98977.1]
GH186 (3): NpR2040_38460 [BFX00103.1]; NpR2040_21700 [BFW98426.1]; NpR2040_00880 [BFW96344.1]
GHnc (2): NpR2040_33390 [BFW99595.1]; NpR2040_30960 [BFW99352.1]
GT1 (2): NpR2040_14000 (fragment) [BFW97656.1]; NpR2040_20350 [BFW98291.1]
GT2 (16): NpR2040_34270 [BFW99683.1]; NpR2040_20770 (Mdoh_1) [BFW98333.1]; NpR2040_44310 (fragment) [BFX00686.1]; NpR2040_07300 (fragment) [BFW96986.1]; NpR2040_45220 (UppH) [BFX00777.1]; NpR2040_01320 [BFW96388.1]; NpR2040_26710 [BFW98927.1]; NpR2040_01140 [BFW96370.1]; NpR2040_38450 (Mdoh_2) [BFX00102.1]; NpR2040_06660 [BFW96922.1]; NpR2040_05120 [BFW96768.1]; NpR2040_45230 [BFX00778.1]; NpR2040_00640 (BcsA) [BFW96320.1]; NpR2040_08740 [BFW97130.1]; NpR2040_19600 [BFW98216.1]; NpR2040_10670 [BFW97323.1]
GT2+GT2 (1): NpR2040_32240 [BFW99480.1]
GT2+GT4 (1): NpR2040_21920 [BFW98448.1]
GT4 (25): NpR2040_13370 [BFW97593.1]; NpR2040_43270 [BFX00584.1]; NpR2040_10400 (fragment) [BFW97296.1]; NpR2040_16540 [BFW97910.1]; NpR2040_07270 [BFW96983.1]; NpR2040_21310 [BFW98387.1]; NpR2040_32950 [BFW99551.1]; NpR2040_21570 [BFW98413.1]; NpR2040_19590 [BFW98215.1]; NpR2040_38430 [BFX00100.1]; NpR2040_11030 [BFW97359.1]; NpR2040_43280 (fragment) [BFX00585.1]; NpR2040_20800 [BFW98336.1]; NpR2040_35440 [BFW99800.1]; NpR2040_21950 [BFW98451.1]; NpR2040_21690 [BFW98425.1]; NpR2040_10660 [BFW97322.1]; NpR2040_16550 [BFW97911.1]; NpR2040_26080 [BFW98864.1]; NpR2040_10520 [BFW97308.1]; NpR2040_16560 (fragment) [BFW97912.1]; NpR2040_00610 [BFW96317.1]; NpR2040_43020 [BFX00559.1]; NpR2040_27200 [BFW98976.1]; NpR2040_27520 (fragment) [BFW99008.1]
GT4+GTnc (1): NpR2040_43030 [BFX00560.1]
GT9 (1): NpR2040_10590 (WaaF) [BFW97315.1]
GT17 (1): NpR2040_29470 [BFW99203.1]
GT19 (1): NpR2040_21420 (LpxB) [BFW98398.1]
GT20 (1): NpR2040_06250 (OtsA) [BFW96881.1]
GT21 (3): NpR2040_08750 [BFW97131.1]; NpR2040_13990 [BFW97655.1]; NpR2040_03950 [BFW96651.1]
GT26 (1): NpR2040_09040 [BFW97160.1]
GT28 (1): NpR2040_26400 (MurG) [BFW98896.1]
GT30 (1): NpR2040_08560 [BFW97112.1]
GT41 (4): NpR2040_42980 [BFX00555.1]; NpR2040_13280 [BFW97584.1]; NpR2040_04060 [BFW96662.1]; NpR2040_36020 [BFW99858.1]
GT51 (4): NpR2040_33640 [BFW99620.1]; NpR2040_31470 [BFW99403.1]; NpR2040_07710 (PbpC) [BFW97027.1]; NpR2040_28830 [BFW99139.1]
GT119 (1): NpR2040_26410 (FtsW) [BFW98897.1]
GTnc (4): NpR2040_30040 [BFW99260.1]; NpR2040_08830 [BFW97139.1]; NpR2040_07340 [BFW96990.1]; NpR2040_13380 [BFW97594.1]
GTnc+GT4 (1): NpR2040_41590 [BFX00416.1]
PL12 (1): NpR2040_07280 [BFW96984.1]
CE4 (1): NpR2040_03010 [BFW96557.1]
CE9 (1): NpR2040_39870 (NagA) [BFX00244.1]
CE11 (1): NpR2040_26300 (LpxC) [BFW98886.1]
CBM50 (2): NpR2040_37890 (LysM) [BFX00046.1]; NpR2040_23640 [BFW98620.1]

This is Methylosinus sporium NpR20-40.